Photosynthesis > photophosphorylation > ATP synthase complex > membrane CF0 subcomplex > subunit c
Utricularia gibba, MapMan bin assignment (PLAZA 5.0)

Identifier: 1.1.9.1.4
Parent bin: Photosynthesis > photophosphorylation > ATP synthase complex > membrane CF0 subcomplex

Genes assigned to this bin (1):
- unitig_91.g26493
